L-threonine biosynthesis in Intrasporangium calvum DSM 43043

Class: Amino-acid biosynthesis. Proteins placed by automatic annotation (unreviewed entries).

Sub-pathway: L-threonine from L-aspartate
Step 1 of 5: aspartate kinase (EC 2.7.2.4). Genes: Intca_0434 (E6S878)
  L-aspartate + ATP = 4-phospho-L-aspartate + ADP [RHEA:23776]
Step 2 of 5: aspartate-semialdehyde dehydrogenase (EC 1.2.1.11). Genes: asd (Intca_0570, E6S9D9)
  L-aspartate 4-semialdehyde + phosphate + NADP(+) = 4-phospho-L-aspartate + NADPH + H(+) [RHEA:24284]
Step 3 of 5: homoserine dehydrogenase (EC 1.1.1.3). Genes: Intca_2453 (E6S6H1)
  L-homoserine + NAD(+) = L-aspartate 4-semialdehyde + NADH + H(+) [RHEA:15757]
  L-homoserine + NADP(+) = L-aspartate 4-semialdehyde + NADPH + H(+) [RHEA:15761]
Step 4 of 5: homoserine kinase (EC 2.7.1.39). Genes: thrB (Intca_2451, E6S6G9)
  L-homoserine + ATP = O-phospho-L-homoserine + ADP + H(+) [RHEA:13985]
Step 5 of 5: threonine synthase (EC 4.2.3.1). Genes: Intca_2452 (E6S6H0)
  O-phospho-L-homoserine + H2O = L-threonine + phosphate [RHEA:10840]
